23S rRNA modification in Temperatibacter marinus NBRC 110045

Genome GCF_031598375.1 (Alphaproteobacteria); 6 of 12 orthologous groups present.

- RlmE, 23S rRNA U2552 (ribose-2'-O)-methylase RlmE/FtsJ (COG0293; EC 2.1.1.166): QGN29_RS11440 (WP_310797998.1, 254 aa)
  uridine(2552) in 23S rRNA + S-adenosyl-L-methionine = 2'-O-methyluridine(2552) in 23S rRNA + S-adenosyl-L-homocysteine + H(+)
- RlmH, 23S rRNA pseudoU1915 N3-methylase RlmH (COG1576; EC 2.1.1.177): QGN29_RS07715 (WP_310797272.1, 153 aa)
  pseudouridine(1915) in 23S rRNA + S-adenosyl-L-methionine = N(3)-methylpseudouridine(1915) in 23S rRNA + S-adenosyl-L-homocysteine + H(+)
- RlmL, 23S rRNA G2445 N2-methylase RlmL (COG0116; EC 2.1.1.173): QGN29_RS04155 (WP_310799418.1, 367 aa)
  guanosine(2445) in 23S rRNA + S-adenosyl-L-methionine = N(2)-methylguanosine(2445) in 23S rRNA + S-adenosyl-L-homocysteine + H(+)
- RlmN, 23S rRNA A2503 and tRNA A37 adenine C2-methylase RlmN (COG0820; EC 2.1.1.192): QGN29_RS02450 (WP_310799078.1, 402 aa)
  (1) adenosine(2503) in 23S rRNA + 2 reduced [2Fe-2S]-[ferredoxin] + 2 S-adenosyl-L-methionine = 2-methyladenosine(2503) in 23S rRNA + 5'-deoxyadenosine + L-methionine + 2 oxidized [2Fe-2S]-[ferredoxin] + S-adenosyl-L-homocysteine. (2) adenosine(37) in tRNA + 2 reduced [2Fe-2S]-[ferredoxin] + 2 S-adenosyl-L-methionine = 2-methyladenosine(37) in tRNA + 5'-deoxyadenosine + L-methionine + 2 oxidized [2Fe-2S]-[ferredoxin] + S-adenosyl-L-homocysteine
- RlhA, 23S rRNA C2501 and tRNA U34 5'-hydroxylation protein RlhA/YrrN/YrrO (COG0826): QGN29_RS07920 (WP_310797313.1, 573 aa)
- RluA, 23S rRNA- or tRNA-specific pseudouridine synthase RluA (COG0564; EC 5.4.99.28;EC 5.4.99.29): QGN29_RS01900 (WP_310798967.1, 340 aa), QGN29_RS02525 (WP_310799096.1, 220 aa), QGN29_RS08380 (WP_310797403.1, 327 aa)
  uridine(32) in tRNA = pseudouridine(32) in tRNA; uridine(746) in 23S rRNA = pseudouridine(746) in 23S rRNA
Not found in this genome: RlmF (COG3129), RlmJ (COG2961), RlmK (COG1092), RlmM (COG2933), MrnC (COG1939), YhaM (COG3481)
